Triacylglycerol biosynthesis in Streptomyces coelicolor A3(2)

Class: Glycerolipid metabolism. Proteins placed by automatic annotation (unreviewed entries).

Member: diacylglycerol O-acyltransferase (EC 2.3.1.20). Genes: SCO1280 (Q9K3G1), SCO0958 (Q9RIU8)
  an acyl-CoA + a 1,2-diacyl-sn-glycerol = a triacyl-sn-glycerol + CoA [RHEA:10868]
